Lipopolysaccharide biosynthesis in Candidatus Methylacidithermus pantelleriae

Class: Bacterial outer membrane biogenesis. Proteins placed by automatic annotation (unreviewed entries).

Member: 3-deoxy-8-phosphooctulonate synthase (EC 2.5.1.55). Genes: kdsA (MPNT_150042, A0A8J2FRU0)
  D-arabinose 5-phosphate + phosphoenolpyruvate + H2O = 3-deoxy-alpha-D-manno-2-octulosonate-8-phosphate + phosphate [RHEA:14053]
